DNA replication in Burkholderia dolosa

Class: Genetic information processing. Proteins placed by automatic annotation (unreviewed entries).

Member: ribonucleoside-diphosphate reductase (EC 1.17.4.1). Genes: I6K02_09040 (A0A892HUB0), I6K02_09035 (A0A892HZW8)
  a 2'-deoxyribonucleoside 5'-diphosphate + [thioredoxin]-disulfide + H2O = a ribonucleoside 5'-diphosphate + [thioredoxin]-dithiol [RHEA:23252]
